Fatty acid biosynthesis in Promerops cafer

Class: Lipid metabolism. Proteins placed by automatic annotation (unreviewed entries).

Member: 3-hydroxyacyl-[acyl-carrier-protein] dehydratase (EC 4.2.1.59); 3-oxoacyl-[acyl-carrier-protein] reductase (EC 1.1.1.100); beta-ketoacyl-[acyl-carrier-protein] synthase I (EC 2.3.1.41); [acyl-carrier-protein] S-malonyltransferase (EC 2.3.1.39); enoyl-[acyl-carrier-protein] reductase (NADPH, Re-specific) (EC 1.3.1.39); enoyl-[acyl-carrier-protein] reductase (EC 1.3.1.104); [acyl-carrier-protein] S-acetyltransferase (EC 2.3.1.38); oleoyl-[acyl-carrier-protein] hydrolase (EC 3.1.2.14). Genes: Fasn (PROCAF_R14796, A0A7K6X4J9)
  a (3R)-hydroxyacyl-[ACP] = a (2E)-enoyl-[ACP] + H2O [RHEA:13097]
  (3R)-hydroxydecanoyl-[ACP] = (2E)-decenoyl-[ACP] + H2O [RHEA:41860]
  a (3R)-hydroxyacyl-[ACP] + NADP(+) = a 3-oxoacyl-[ACP] + NADPH + H(+) [RHEA:17397]
  a fatty acyl-[ACP] + malonyl-[ACP] + H(+) = a 3-oxoacyl-[ACP] + holo-[ACP] + CO2 [RHEA:22836]
  holo-[ACP] + malonyl-CoA = malonyl-[ACP] + CoA [RHEA:41792]
  decanoyl-[ACP] + malonyl-[ACP] + H(+) = 3-oxododecanoyl-[ACP] + holo-[ACP] + CO2 [RHEA:41868]
  tetradecanoyl-[ACP] + malonyl-[ACP] + H(+) = 3-oxohexadecanoyl-[ACP] + holo-[ACP] + CO2 [RHEA:41900]
  hexanoyl-[ACP] + malonyl-[ACP] + H(+) = 3-oxooctanoyl-[ACP] + holo-[ACP] + CO2 [RHEA:41836]
  dodecanoyl-[ACP] + malonyl-[ACP] + H(+) = 3-oxotetradecanoyl-[ACP] + holo-[ACP] + CO2 [RHEA:41884]
  octanoyl-[ACP] + malonyl-[ACP] + H(+) = 3-oxodecanoyl-[ACP] + holo-[ACP] + CO2 [RHEA:41852]
  butanoyl-[ACP] + malonyl-[ACP] + H(+) = 3-oxohexanoyl-[ACP] + holo-[ACP] + CO2 [RHEA:41820]
  a 2,3-saturated acyl-[ACP] + NADP(+) = a (2E)-enoyl-[ACP] + NADPH + H(+) [RHEA:22564]
  (3R)-hydroxyhexadecanoyl-[ACP] = (2E)-hexadecenoyl-[ACP] + H2O [RHEA:41908]
  (3R)-hydroxybutanoyl-[ACP] = (2E)-butenoyl-[ACP] + H2O [RHEA:41808]
  (3R)-hydroxydodecanoyl-[ACP] = (2E)-dodecenoyl-[ACP] + H2O [RHEA:41876]
  3-oxohexanoyl-[ACP] + NADPH + H(+) = (3R)-hydroxyhexanoyl-[ACP] + NADP(+) [RHEA:41824]
  hexadecanoyl-[ACP] + malonyl-[ACP] + H(+) = 3-oxooctadecanoyl-[ACP] + holo-[ACP] + CO2 [RHEA:41916]
  3-oxooctanoyl-[ACP] + NADPH + H(+) = (3R)-hydroxyoctanoyl-[ACP] + NADP(+) [RHEA:41840]
  (2E)-butenoyl-[ACP] + NADPH + H(+) = butanoyl-[ACP] + NADP(+) [RHEA:41812]
  (3R)-hydroxytetradecanoyl-[ACP] = (2E)-tetradecenoyl-[ACP] + H2O [RHEA:41892]
  (3R)-hydroxyhexanoyl-[ACP] = (2E)-hexenoyl-[ACP] + H2O [RHEA:41828]
  3-oxodecanoyl-[ACP] + NADPH + H(+) = (3R)-hydroxydecanoyl-[ACP] + NADP(+) [RHEA:41856]
  3-oxohexadecanoyl-[ACP] + NADPH + H(+) = (3R)-hydroxyhexadecanoyl-[ACP] + NADP(+) [RHEA:41904]
  (3R)-hydroxyoctanoyl-[ACP] = (2E)-octenoyl-[ACP] + H2O [RHEA:41844]
  3-oxobutanoyl-[ACP] + NADPH + H(+) = (3R)-hydroxybutanoyl-[ACP] + NADP(+) [RHEA:41804]
  holo-[ACP] + acetyl-CoA = acetyl-[ACP] + CoA [RHEA:41788]
  (2E)-octenoyl-[ACP] + NADPH + H(+) = octanoyl-[ACP] + NADP(+) [RHEA:41848]
  (3R)-hydroxyoctadecanoyl-[ACP] = (2E)-octadecenoyl-[ACP] + H2O [RHEA:41924]
  (2E)-hexenoyl-[ACP] + NADPH + H(+) = hexanoyl-[ACP] + NADP(+) [RHEA:41832]
  (2E)-hexadecenoyl-[ACP] + NADPH + H(+) = hexadecanoyl-[ACP] + NADP(+) [RHEA:41912]
  hexadecanoyl-[ACP] + H2O = hexadecanoate + holo-[ACP] + H(+) [RHEA:41932]
  acetyl-[ACP] + malonyl-[ACP] + H(+) = 3-oxobutanoyl-[ACP] + holo-[ACP] + CO2 [RHEA:41800]
  3-oxotetradecanoyl-[ACP] + NADPH + H(+) = (3R)-hydroxytetradecanoyl-[ACP] + NADP(+) [RHEA:41888]
  tetradecanoyl-[ACP] + H2O = tetradecanoate + holo-[ACP] + H(+) [RHEA:30123]
  3-oxododecanoyl-[ACP] + NADPH + H(+) = (3R)-hydroxydodecanoyl-[ACP] + NADP(+) [RHEA:41872]
  (2E)-decenoyl-[ACP] + NADPH + H(+) = decanoyl-[ACP] + NADP(+) [RHEA:41864]
  (2E)-dodecenoyl-[ACP] + NADPH + H(+) = dodecanoyl-[ACP] + NADP(+) [RHEA:41880]
  (2E)-tetradecenoyl-[ACP] + NADPH + H(+) = tetradecanoyl-[ACP] + NADP(+) [RHEA:41896]
  3-oxooctadecanoyl-[ACP] + NADPH + H(+) = (3R)-hydroxyoctadecanoyl-[ACP] + NADP(+) [RHEA:41920]
  (2E)-octadecenoyl-[ACP] + NADPH + H(+) = octadecanoyl-[ACP] + NADP(+) [RHEA:41928]
Member: [acyl-carrier-protein] S-malonyltransferase (EC 2.3.1.39). Genes: Mcat (PROCAF_R06817, A0A7K6XV78)
  holo-[ACP] + malonyl-CoA = malonyl-[ACP] + CoA [RHEA:41792]
Member: very-long-chain (3R)-3-hydroxyacyl-CoA dehydratase (EC 4.2.1.134). Genes: Hacd2 (PROCAF_R03238, A0A7K6X8D3), Hacd3 (PROCAF_R05128, A0A7K6XD47), Hacd1 (PROCAF_R14469, A0A7K6XP41), Hacd4 (PROCAF_R04310, A0A7K6Y176)
  a very-long-chain (3R)-3-hydroxyacyl-CoA = a very-long-chain (2E)-enoyl-CoA + H2O [RHEA:45812]
  (3R)-hydroxyhexadecanoyl-CoA = (2E)-hexadecenoyl-CoA + H2O [RHEA:39159]
